Organism: Populus trichocarpa
Source: MapMan bin assignment (PLAZA 5.0)

Genes assigned to this bin (1):
- LOC7475561 (elongator complex protein 2)

MapMan bin: RNA biosynthesis > RNA polymerase II-dependent transcription > transcription elongation > ELONGATOR transcription elongation complex > component ELP2
Identifier: 15.3.5.2.2
Parent bin: RNA biosynthesis > RNA polymerase II-dependent transcription > transcription elongation > ELONGATOR transcription elongation complex
